One subsystem of EMBL GEMs Sphingobium xenophagum NBRC 107872, a genome-scale metabolic model of Sphingobium xenophagum NBRC 107872: 4 reactions and 5 genes.
The model file names no subsystems; reactions are grouped by the subsystem or pathway that their identifiers have in BiGG, VMH, KEGG or MetaCyc, so a group may be only a fragment of its pathway.

- L-Alanine + H2O + NAD+ => H+ + NADH + Ammonium + Pyruvate in the cytosol. L-alanine dehydrogenase (EC 1.4.1.1), encoded by WP_019052861.1.
- L-Aspartate 4-semialdehyde + H+ + NADPH + Putrescine => H2O + NADP+ + Carboxyspermidine in the cytosol. Carboxyspermidine dehydrogenase (EC 1.5.1.43), encoded by WP_019052087.1.
- H+ + Carboxyspermidine => CO2 + Spermidine in the cytosol. Carboxynorspermidine decarboxylase (EC 4.1.1.96), encoded by CJD35_RS12850 [WP_017184460_1].
- N2-Acetyl-L-ornithine + L-Glutamate <=> N-Acetyl-L-glutamate + Ornithine in the cytosol. Ornithine transacetylase (EC 2.3.1.35), encoded by WP_019052133.1 or WP_019053314.1.

Genes: WP_019052861.1, CJD35_RS12850, WP_019052087.1, WP_019052133.1, WP_019053314.1

Subsystem: Amino Acid Metabolism